A KEGG organism pathway
Organism: Canis lupus familiaris (dog) (Eukaryotes > Animals > Mammals > Carnivora)
The steps and any description are KEGG's general ones. This genome's genes are matched to them by orthology.

## Interactions and regulation (reference wiring, genes placed by orthology)
  Key: -> activation, -| inhibition, => induced expression, =| repressed expression, --- binding, -+- dissociation, ..> indirect effect, -/- lost interaction, ... state change.
  NOS1 is linked to GUCY1A2 group (GUCY1A2, GUCY1A1, GUCY1B1, 485435 [GUCY1B]) and HRAS/KRAS/NRAS via Nitric oxide
  HRAS/KRAS/NRAS -> BRAF/RAF1/ARAF
  BRAF/RAF1/ARAF -> MAP2K1/MAP2K2
  MAP2K1/MAP2K2 -> MAPK3/MAPK1
  MAPK3/MAPK1 -> PLA2G4A group (PLA2G4A, PLA2G4B, PLA2G4E, PLA2G4F, PLA2G4D)
  PLA2G4A group is linked to PRKCG/PRKCB/PRKCA via Arachidonate
  PRKCG/PRKCB/PRKCA is linked to CACNA1A via Calcium cation
  CACNA1A is linked to Calcium cation via PRKCG/PRKCB/PRKCA
  GUCY1A2 group is linked to PRKG1/PRKG2 via 3',5'-Cyclic GMP
  PRKG1/PRKG2 -> PPP1R17
  PPP1R17 -| PPP2R1B group (PPP2R1B, PPP2R1A, PPP2CA, PPP2CB)
  PPP2R1B group -| MAP2K1/MAP2K2; MAPK3/MAPK1; PRKCG/PRKCB/PRKCA
  GRID2 is linked to L-Glutamate (relation type not given)
  GRM1 is linked to L-Glutamate (relation type not given)
  GRM1 -> GNA12 group (GNA12, GNAO1, GNAZ, GNAI2, GNAI1, GNAI3, GNAS, GNA13); GNAQ/GNA11
  GNAQ/GNA11 -> PLCB2 group (PLCB2, PLCB3, PLCB4, PLCB1)
  PLCB2 group is linked to PRKCG/PRKCB/PRKCA via Diacylglycerol
  PLCB2 group is linked to ITPR1/ITPR2/ITPR3 via D-myo-Inositol 1,4,5-trisphosphate
  GNA12 group -> PLA2G4A group
  GRIA1/GRIA2/GRIA3 is linked to L-Glutamate (relation type not given)
  GRIA1/GRIA2/GRIA3 -> LYN
  LYN -> PRKCG/PRKCB/PRKCA
  RYR1 is linked to Calcium cation and CACNA1A via PRKCG/PRKCB/PRKCA
  CRH -> CRHR1
  CRHR1 -> GNA12 group
  IGF1 -> IGF1R
  IGF1R -> GNA12 group

## Genes
  PRKCG (484316): protein kinase C, gamma [K02677; EC 2.7.11.13]
  PRKCB (489968): protein kinase C beta type isoform X1 [K02677, K19662; EC 2.7.11.13, 2.7.11.13]
  PRKCA (490904): protein kinase C alpha type isoform X1 [K02677; EC 2.7.11.13]
  HRAS (403735): GTPase HRas isoform 1 [K02833]
  PPP2R1B (479444): serine/threonine-protein phosphatase 2A 65 kDa regulatory subunit A beta isoform isoform X1 [K03456]
  PPP2R1A (484335): serine/threonine-protein phosphatase 2A 65 kDa regulatory subunit A alpha isoform isoform X1 [K03456]
  CACNA1A (100686650): voltage-dependent P\/Q-type calcium channel subunit alpha-1A isoform X1 [K04344]
  GNA12 (102154318): guanine nucleotide-binding protein subunit alpha-12 isoform X3 [K04346]
  BRAF (475526): serine/threonine-protein kinase B-raf isoform X1 [K04365; EC 2.7.11.1]
  RAF1 (484648): RAF proto-oncogene serine/threonine-protein kinase isoform X1 [K04366; EC 2.7.11.1]
  MAP2K1 (478347): dual specificity mitogen-activated protein kinase kinase 1 [K04368; EC 2.7.12.2]
  MAP2K2 (611939): dual specificity mitogen-activated protein kinase kinase 2 [K04369; EC 2.7.12.2]
  MAPK3 (100855877): mitogen-activated protein kinase 3 [K04371; EC 2.7.11.24]
  MAPK1 (477575): mitogen-activated protein kinase 1 [K04371; EC 2.7.11.24]
  MAPK3 (479790): mitogen-activated protein kinase 3 [K04371; EC 2.7.11.24]
  PPP2CA (403608): serine/threonine-protein phosphatase 2A catalytic subunit alpha isoform [K04382; EC 3.1.3.16]
  PPP2CB (482873): serine/threonine-protein phosphatase 2A catalytic subunit beta isoform [K04382; EC 3.1.3.16]
  GNAO1 (609157): guanine nucleotide-binding protein G(o) subunit alpha isoform X1 [K04534]
  GNAZ (607445): guanine nucleotide-binding protein G(z) subunit alpha [K04535]
  CRHR1 (610380): corticotropin-releasing factor receptor 1 isoform X2 [K04578]
  GRM1 (484024): metabotropic glutamate receptor 1 isoform X2 [K04603]
  GNAI2 (442957): guanine nucleotide-binding protein G(i) subunit alpha-2 [K04630]
  GNAI1 (478227): guanine nucleotide-binding protein G(i) subunit alpha-1 [K04630]
  GNAI3 (611810): guanine nucleotide-binding protein G(i) subunit alpha isoform X2 [K04630]
  GNAS (403943): guanine nucleotide-binding protein G(s) subunit alpha [K04632]
  GNAQ (403928): guanine nucleotide-binding protein G(q) subunit alpha [K04634]
  GNA11 (403914): guanine nucleotide-binding protein subunit alpha-11 [K04635]
  GNA13 (490901): guanine nucleotide-binding protein subunit alpha-13 isoform X1 [K04639]
  ITPR1 (476548): inositol 1,4,5-trisphosphate receptor type 1 isoform X1 [K04958]
  ITPR2 (486628): inositol 1,4,5-trisphosphate receptor type 2 isoform X2 [K04959]
  ITPR3 (481746): inositol 1,4,5-trisphosphate receptor type 3 isoform X1 [K04960]
  RYR1 (606491): ryanodine receptor 1 [K04961]
  IGF1R (442951): insulin-like growth factor 1 receptor isoform X1 [K05087; EC 2.7.10.1]
  GRIA1 (489168): glutamate receptor 1 isoform X4 [K05197]
  GRIA2 (482667): glutamate receptor 2 isoform X1 [K05198]
  GRIA3 (492110): glutamate receptor 3 isoform X1 [K05199]
  GRID2 (487863): glutamate receptor ionotropic, delta-2 isoform X2 [K05207]
  CRH (486977): corticoliberin precursor [K05256]
  IGF1 (610255): insulin-like growth factor I precursor [K05459]
  LYN (477886): tyrosine-protein kinase Lyn isoform X2 [K05854; EC 2.7.10.2]
  PLCB2 (100856190): 1-phosphatidylinositol 4,5-bisphosphate phosphodiesterase beta-2 isoform X1 [K05858; EC 3.1.4.11]
  PLCB3 (476034): 1-phosphatidylinositol 4,5-bisphosphate phosphodiesterase beta-3 isoform X2 [K05858; EC 3.1.4.11]
  PLCB4 (477160): 1-phosphatidylinositol 4,5-bisphosphate phosphodiesterase beta-4 isoform X1 [K05858; EC 3.1.4.11]
  PLCB1 (485773): 1-phosphatidylinositol 4,5-bisphosphate phosphodiesterase beta-1 isoform X1 [K05858; EC 3.1.4.11]
  PRKG1 (609616): cGMP-dependent protein kinase 1 isoform X3 [K07376; EC 2.7.11.12]
  KRAS (403871): GTPase KRas isoform X1 [K07827]
  NRAS (403872): GTPase NRas [K07828]
  PPP1R17 (100685806): protein phosphatase 1 regulatory subunit 17 isoform X2 [K08067]
  ARAF (491857): serine/threonine-protein kinase A-Raf [K08845; EC 2.7.11.1]
  GUCY1A2 (479455): guanylate cyclase soluble subunit alpha-2 isoform X3 [K12318; EC 4.6.1.2]
  GUCY1A1 (482663): guanylate cyclase soluble subunit alpha-1 [K12318; EC 4.6.1.2]
  485435: guanylate cyclase soluble subunit beta-2-like [K12319; EC 4.6.1.2]
  GUCY1B1 (553102): guanylate cyclase soluble subunit beta-1 [K12319; EC 4.6.1.2]
  NOS1 (477498): nitric oxide synthase, brain [K13240; EC 1.14.13.39]
  PLA2G4A (480048): cytosolic phospholipase A2 isoform X1 [K16342; EC 3.1.1.4]
  PLA2G4B (487512): cytosolic phospholipase A2 beta [K16342; EC 3.1.1.4]
  PLA2G4E (487514): cytosolic phospholipase A2 epsilon isoform X1 [K16342; EC 3.1.1.4]
  PLA2G4F (487515): cytosolic phospholipase A2 zeta isoform X1 [K16342; EC 3.1.1.4]
  PLA2G4D (608811): cytosolic phospholipase A2 delta isoform X1 [K16342; EC 3.1.1.4]
  PRKG2 (100855930): cGMP-dependent protein kinase 2 isoform X1 [K19477; EC 2.7.11.12]
  PRKCG (100855828): protein kinase C gamma type [K19663; EC 2.7.11.13]

This pathway is Long-term depression - Canis lupus familiaris (dog).
KEGG pathway cfa04730
Class: Organismal Systems > Nervous system

Cerebellar long-term depression (LTD), thought to be a molecular and cellular basis for cerebellar learning, is a process involving a decrease in the synaptic strength between parallel fiber (PF) and Purkinje cells (PCs) induced by the conjunctive activation of PFs and climbing fiber (CF). Multiple signal transduction pathways have been shown to be involved in this process. Activation of PFs terminating on spines in dendritic branchlets leads to glutamate release and activation of both AMPA and mGluRs. Activation of CFs, which make multiple synaptic contacts on proximal dendrites, also via AMPA receptors, opens voltage-gated calcium channels (VGCCs) and causes a generalized influx of calcium. These cellular signals, generated from two different synaptic origins, trigger a cascade of events culminating in a phosphorylation-dependent, long-term reduction in AMPA receptor sensitivity at the PF-PC synapse. This may take place either through receptor internalization and/or through receptor desensitization.
